Pathway: Diterpenoid biosynthesis - Tarenaya hassleriana (spider flower)
KEGG pathway thj00904
Organism: Tarenaya hassleriana (spider flower) (Eukaryotes > Plants > Eudicots > Caper family)
Projected from a reference pathway through KEGG orthologs, so not all of it need apply to this organism.
Class: Metabolism > Metabolism of terpenoids and polyketides

Gibberellin A12 biosynthesis, plants, GAPP => GA12 (module M00927, complete in this genome)
1. Geranylgeranyl diphosphate <=> ent-Copalyl diphosphate (R02068, EC 5.5.1.13). Catalysed by ent-copalyl diphosphate synthase: 104801236.
2. ent-Copalyl diphosphate => ent-Kaurene. ent-Copalyl diphosphate <=> ent-Kaurene + Diphosphate (R05092, EC 4.2.3.19). Catalysed by ent-kaurene synthase: 104812382.
3. ent-Kaurene => Kaur-16-en-18-ol. ent-Kaurene + [Reduced NADPH---hemoprotein reductase] + Oxygen <=> Kaur-16-en-18-ol + [Oxidized NADPH---hemoprotein reductase] + H2O (R06291, EC 1.14.14.86). Catalysed by ent-kaurene oxidase: 104803409, 104806957.
4. Kaur-16-en-18-ol => Kaur-16-en-18-al. Kaur-16-en-18-ol + [Reduced NADPH---hemoprotein reductase] + Oxygen <=> Kaur-16-en-18-al + [Oxidized NADPH---hemoprotein reductase] + 2 H2O (R06292, EC 1.14.14.86). Catalysed by ent-kaurene oxidase: 104803409, 104806957.
5. Kaur-16-en-18-al => Kaur-16-en-18-oic acid. Kaur-16-en-18-al + [Reduced NADPH---hemoprotein reductase] + Oxygen <=> Kaur-16-en-18-oic acid + [Oxidized NADPH---hemoprotein reductase] + H2O (R06293, EC 1.14.14.86). Catalysed by ent-kaurene oxidase: 104803409, 104806957.
6. Kaur-16-en-18-oic acid => ent-7alpha-Hydroxykaur-16-en-19-oic acid. Kaur-16-en-18-oic acid + [Reduced NADPH---hemoprotein reductase] + Oxygen <=> ent-7alpha-Hydroxykaur-16-en-19-oic acid + [Oxidized NADPH---hemoprotein reductase] + H2O (R06294, EC 1.14.14.107). Catalysed by ent-kaurenoic acid monooxygenase: 104826149.
7. ent-7alpha-Hydroxykaur-16-en-19-oic acid => Gibberellin A12 aldehyde. ent-7alpha-Hydroxykaur-16-en-19-oic acid + [Reduced NADPH---hemoprotein reductase] + Oxygen <=> Gibberellin A12 aldehyde + [Oxidized NADPH---hemoprotein reductase] + 2 H2O (R06295, EC 1.14.14.107). Catalysed by ent-kaurenoic acid monooxygenase: 104826149.
8. Gibberellin A12 aldehyde => Gibberellin A12. Gibberellin A12 aldehyde + [Reduced NADPH---hemoprotein reductase] + Oxygen <=> Gibberellin A12 + [Oxidized NADPH---hemoprotein reductase] + H2O (R06297, EC 1.14.14.107). Catalysed by ent-kaurenoic acid monooxygenase: 104826149.

Gibberellin A4/A1 biosynthesis, plants, GA12/GA53 => GA4/GA1 (module M00928, complete in this genome)
1. Gibberellin A12 => Gibberellin A15 open lactone. Gibberellin A12 + 2-Oxoglutarate + Oxygen <=> Gibberellin A15 open lactone + Succinate + CO2 (R06322, EC 1.14.11.12). Catalysed by gibberellin-44 dioxygenase: 104804476, 104811498, 104818267, 104827543.
2. Gibberellin A15 open lactone => Gibberellin A24. Gibberellin A15 open lactone + 2-Oxoglutarate + Oxygen <=> Gibberellin A24 + Succinate + CO2 + H2O (R06323, EC 1.14.11.12). Catalysed by gibberellin-44 dioxygenase: 104804476, 104811498, 104818267, 104827543.
3. Gibberellin A24 => Gibberellin A9. Gibberellin A24 <=> Gibberellin A9 + CO2 (R06326, EC 1.14.11.12). Catalysed by gibberellin-44 dioxygenase: 104804476, 104811498, 104818267, 104827543.
4. Gibberellin A9 => Gibberellin A4. Gibberellin A9 + 2-Oxoglutarate + Oxygen <=> Gibberellin A4 + Succinate + CO2 (R06336, EC 1.14.11.15). Catalysed by gibberellin 3beta-dioxygenase: 104799656, 104808214, 104812480, 104812481.
5. New starting compound: Gibberellin A53 => Gibberellin A44 diacid. Gibberellin A53 + 2-Oxoglutarate + Oxygen <=> Gibberellin A44 diacid + Succinate + CO2 (R05097, EC 1.14.11.12). Catalysed by gibberellin-44 dioxygenase: 104804476, 104811498, 104818267, 104827543.
6. Gibberellin A44 diacid => Gibberellin A19. Gibberellin A44 diacid + 2-Oxoglutarate + Oxygen <=> Gibberellin A19 + Succinate + CO2 + H2O (R03806, EC 1.14.11.12). Catalysed by gibberellin-44 dioxygenase: 104804476, 104811498, 104818267, 104827543.
7. Gibberellin A19 => Gibberellin A20. Gibberellin A19 + 2 2-Oxoglutarate + 2 Oxygen <=> Gibberellin A20 + 3 CO2 + 2 Succinate + H2O (R03807, EC 1.14.11.12). Catalysed by gibberellin-44 dioxygenase: 104804476, 104811498, 104818267, 104827543.
8. Gibberellin A20 => Gibberellin A1. Gibberellin A20 + 2-Oxoglutarate + Oxygen <=> Gibberellin A1 + Succinate + CO2 (R03009, EC 1.14.11.15). Catalysed by gibberellin 3beta-dioxygenase: 104799656, 104808214, 104812480, 104812481.

Further reactions
* Geranylgeranyl diphosphate <=> (E,E)-Geranyllinalool. Geranylgeranyl diphosphate + H2O <=> (E,E)-Geranyllinalool + Diphosphate (R10533, EC 4.2.3.144). Catalysed by geranyllinalool synthase: 104819156.
* (E,E)-Geranyllinalool <=> (E,E)-4,8,12-Trimethyltrideca-1,3,7,11-tetraene. (E,E)-Geranyllinalool + [Reduced NADPH---hemoprotein reductase] + Oxygen <=> (E,E)-4,8,12-Trimethyltrideca-1,3,7,11-tetraene + But-3-en-2-one + [Oxidized NADPH---hemoprotein reductase] + 2 H2O (R10562, EC 1.14.14.58). Catalysed by trimethyltridecatetraene/dimethylnonatriene synthase: 104804632, 104804634, 109115973.
* ent-7alpha-Hydroxykaur-16-en-19-oic acid => 6beta,7beta-Dihydroxykaurenoic acid. ent-7alpha-Hydroxykaur-16-en-19-oic acid + [Reduced NADPH---hemoprotein reductase] + Oxygen <=> 6beta,7beta-Dihydroxykaurenoic acid + [Oxidized NADPH---hemoprotein reductase] + H2O (R06296, EC 1.14.14.107). Catalysed by ent-kaurenoic acid monooxygenase: 104826149.
* Gibberellin A4 => Gibberellin A34. Gibberellin A4 + 2-Oxoglutarate + Oxygen <=> Gibberellin A34 + Succinate + CO2 (R06338, EC 1.14.11.13). Catalysed by gibberellin 2beta-dioxygenase: 104808080, 104810711, 104812500, 104814299, 104814693, 104817884, 104820648, 104821802, 104825932.
* Gibberellin A34 <=> Gibberellin A34-catabolite (R06342, EC 1.14.11.13). Catalysed by gibberellin 2beta-dioxygenase: 104808080, 104810711, 104812500, 104814299, 104814693, 104817884, 104820648, 104821802, 104825932.
* Gibberellin A1 => Gibberellin A8. Gibberellin A1 + 2-Oxoglutarate + Oxygen <=> Gibberellin A8 + Succinate + CO2 (R03008, EC 1.14.11.13). Catalysed by gibberellin 2beta-dioxygenase: 104808080, 104810711, 104812500, 104814299, 104814693, 104817884, 104820648, 104821802, 104825932.
* Gibberellin A8 <=> Gibberellin A8-catabolite (R06345, EC 1.14.11.13). Catalysed by gibberellin 2beta-dioxygenase: 104808080, 104810711, 104812500, 104814299, 104814693, 104817884, 104820648, 104821802, 104825932.
* Gibberellin A20 => Gibberellin A29. Gibberellin A20 + 2-Oxoglutarate + Oxygen <=> Gibberellin A29 + Succinate + CO2 (R03809, EC 1.14.11.13). Catalysed by gibberellin 2beta-dioxygenase: 104808080, 104810711, 104812500, 104814299, 104814693, 104817884, 104820648, 104821802, 104825932.
* Gibberellin A29 <=> Gibberellin A29-catabolite (R06344, EC 1.14.11.13). Catalysed by gibberellin 2beta-dioxygenase: 104808080, 104810711, 104812500, 104814299, 104814693, 104817884, 104820648, 104821802, 104825932.
* Gibberellin A9 => Gibberellin A51. Gibberellin A9 + 2-Oxoglutarate + Oxygen <=> Gibberellin A51 + Succinate + CO2 (R06337, EC 1.14.11.13). Catalysed by gibberellin 2beta-dioxygenase: 104808080, 104810711, 104812500, 104814299, 104814693, 104817884, 104820648, 104821802, 104825932.
* Gibberellin A51 <=> Gibberellin A51-catabolite (R06343, EC 1.14.11.13). Catalysed by gibberellin 2beta-dioxygenase: 104808080, 104810711, 104812500, 104814299, 104814693, 104817884, 104820648, 104821802, 104825932.

Compounds on the reference map, across all species
L-Phenylalanine; Geranylgeranyl diphosphate; Gibberellin A1; Casbene; Gibberellin A3; Gibberellin A19; Gibberellin A20; Gibberellin A8; Pimaradiene; Abietate; Aphidicolin; ent-Copalyl diphosphate; ent-Kaurene; Aconitine; Veatchine; Gibberellin A12 aldehyde; Gibberellin A53; Gibberellin A44 diacid; Gibberellin A29; Paclitaxel; Ginkgolide A; Ferruginol; Geranylgeraniol; Isopimaric acid; Pisiferic acid; Sclareol; Stevioside; 10-Deacetylbaccatin III; Gibberellin A14 aldehyde; Gibberellin A51-catabolite; Gibberellin A29-catabolite; Gibberellin A12; Gibberellin A14; Gibberellin A37 open lactone; Gibberellin A15 open lactone; Gibberellin A24; Gibberellin A36; Gibberellin A9; Gibberellin A4; Gibberellin A51; 2,3-Dehydro-gibberellin A9; Gibberellin A7; Gibberellin A34; Gibberellin A34-catabolite; Gibberellin A8-catabolite; Gibberellin A5; Kaur-16-en-18-ol; Kaur-16-en-18-al; Kaur-16-en-18-oic acid; ent-7alpha-Hydroxykaur-16-en-19-oic acid; 6beta,7beta-Dihydroxykaurenoic acid; (+)-Sandaracopimaradiene; (-)-Abietadiene; Levopimaradiene; Neoabietadiene; Palustradiene; Abietinol; Levopimarinol; Neoabietinol; Neoabietal; Levopimarinal; Abietal; Levopimaric acid; Neoabietic acid; Aphidicolan-16beta-ol; Cembrene; Taxa-4(5),11(12)-diene; Taxa-4(20),11(12)-dien-5alpha-ol; Taxa-4(20),11(12)-dien-5alpha-yl acetate; Taxa-4(20),11(12)-dien-5alpha-acetoxy-10beta-ol; Baccatin III; Copalyl diphosphate; 9alpha-Copalyl diphosphate; Gibberellin A53 aldehyde; Palustric acid; Plaunotol; 3'-N-Debenzoyl-2'-deoxytaxol; 3'-N-Debenzoyltaxol; beta-Phenylalanoyl-CoA; Momilactone A; 3beta-Hydroxy-9beta-pimara-7,15-diene-19,6beta-olide; Isopimara-7,15-diene; Palustradienol; Palustradienal; Isopimaradienol; Isopimaradienal; Stemar-13-ene; Stemod-13(17)-ene; 9beta-Pimara-7,15-diene; ent-Cassa-12,15-diene; ent-Pimara-8(14),15-diene; Fusicocca-2,10(14)-diene; Phyllocladan-16alpha-ol; ent-Isokaurene; ent-2alpha-Hydroxyisokaurene; 9beta-Pimara-7,15-dien-19-oate; ent-11beta-Hydroxycassa-12,15-diene; 10beta,14beta-Dihydroxytaxa-4(20),11-dien-5alpha-yl acetate; (13E)-Labda-7,13-dien-15-ol; (12E)-9alpha-Labda-8(17),12,14-triene; syn-Stemoden-19-oate; Copal-8-ol diphosphate; cis-Abienol; L-beta-Phenylalanine; (E,E)-Geranyllinalool; (E,E)-4,8,12-Trimethyltrideca-1,3,7,11-tetraene; Miltiradiene; Abieta-8,11,13-triene; ent-Sandaracopimaradien-3beta-ol; Oryzalexin E; Oryzalexin D; ent-8alpha-Hydroxylabd-13-en-15-yl diphosphate; Nezukol; ent-13-epi-Manoyl oxide; (-)-Kolavenyl diphosphate; 11-Hydroxyferruginol; Carnosic acid; Salviol; Sugiol; 11-Hydroxysugiol; 11,20-Dihydroxysugiol; 9beta-Pimara-7,15-diene-3beta-ol; ent-3beta-Hydroxycassa-12,15-dien-2-one; 11,20-Dihydroxyferruginol; ent-2alpha,3alpha-Dihydroxyisokaurene; 5,20-Epoxytaxa-11-en-4alpha-yl acetate; 10-Deacetyl-1-deoxybaccatin III; 5,20-Epoxy-9alpha-hydroxytaxa-11-en-4alpha-yl acetate; 5,20-Epoxy-9-oxotaxa-11-en-4alpha-yl acetate

Modules complete in this genome
* Gibberellin A12 biosynthesis, plants, GAPP => GA12 (M00927)
* Gibberellin A4/A1 biosynthesis, plants, GA12/GA53 => GA4/GA1 (M00928)

Related pathways
* Phenylalanine, tyrosine and tryptophan biosynthesis; Terpenoid backbone biosynthesis
